L-leucine degradation in Raphanus sativus

Class: Amino-acid degradation. Proteins placed by automatic annotation (unreviewed entries).

Sub-pathway: (S)-3-hydroxy-3-methylglutaryl-CoA from 3-isovaleryl-CoA
Step 2 of 3: methylcrotonoyl-CoA carboxylase (EC 6.4.1.4). Genes: LOC108821912 (A0A6J0KR46), LOC108854551 (A0A6J0NIN0)
  3-methylbut-2-enoyl-CoA + hydrogencarbonate + ATP = 3-methyl-(2E)-glutaconyl-CoA + ADP + phosphate + H(+) [RHEA:13589]
